Organism: Citrus sinensis

Inferred computationally, by protein orthology, from the curated rice pathway; names of forms and residue numbers follow that pathway's proteins.

Steps:

(1) chlorophyllide a+phytyl-PP->chlorophyll a+diphosphate
Inputs: chlorophyllide a + phytyl-PP
Outputs: chlorophyll a + PPi
Compartment: plastid stroma
Enzyme or catalyst: Homologues of chlorophyll synthetase (LOC_OS05G28200.1), chlorophyll synthetase activity (EC 2.5.1.62)
Where:
  phytyl-PP = (E)-3,7,11,15-tetramethylhexadec-2-en-1-yl diphosphate
  Homologues of chlorophyll synthetase (LOC_OS05G28200.1) = any of orange1.1g021301m, orange1.1g017282m, orange1.1g022848m, orange1.1g017603m

Participating genes (4): orange1.1g017282m, orange1.1g017603m, orange1.1g021301m, orange1.1g022848m

Name of the pathway: Chlorophyll a biosynthesis I
Plant Reactome R-CSI-1119412

Part of: Cofactor biosyntheses